A KEGG organism pathway
Organism: Pandoraea vervacti (Prokaryotes > Bacteria > Betaproteobacteria > Pandoraea)
Projected from a reference pathway through KEGG orthologs, so not all of it need apply to this organism.

## Reaction sequence 1
1) Nitrate <=> Nitrite. Nitrite + Acceptor + H2O <=> Nitrate + Reduced acceptor (R00798, EC 1.7.99.-). Catalysed by assimilatory nitrate reductase catalytic subunit: UC34_18435.
2) Nitrite => Ammonia. Ammonia + 3 NAD+ + 2 H2O <=> Nitrite + 3 NADH + 3 H+ (R00787, EC 1.7.1.4). Catalysed by nitrite reductase [NAD(P)H] small subunit: UC34_18440; nitrite reductase [NAD(P)H] large subunit: UC34_18445. Alternatively: Ammonia + 3 NADP+ + 2 H2O <=> Nitrite + 3 NADPH + 3 H+ (R00789, EC 1.7.1.4). Catalysed by nitrite reductase [NAD(P)H] small subunit: UC34_18440; nitrite reductase [NAD(P)H] large subunit: UC34_18445.

## Further reactions
  Ammonia => L-Glutamine. ATP + L-Glutamate + Ammonia <=> ADP + Orthophosphate + L-Glutamine (R00253, EC 6.3.1.2). Catalysed by glutamine synthetase: UC34_10320.
  L-Glutamate <=> Ammonia. L-Glutamate + NAD+ + H2O <=> 2-Oxoglutarate + Ammonia + NADH + H+ (R00243, EC 1.4.1.2, 1.4.1.3). Catalysed by glutamate dehydrogenase (NAD(P)+): UC34_04435; glutamate dehydrogenase: UC34_16715.
  L-Glutamate <=> Ammonia. L-Glutamate + NADP+ + H2O <=> 2-Oxoglutarate + Ammonia + NADPH + H+ (R00248, EC 1.4.1.13, 1.4.1.3, 1.4.1.4). Catalysed by glutamate dehydrogenase (NAD(P)+): UC34_04435; glutamate dehydrogenase (NADP+): UC34_00235; glutamate synthase (NADPH) large chain: UC34_22720; glutamate synthase (NADPH) small chain: gltD (UC34_22715).
  L-Glutamine => L-Glutamate. 2 L-Glutamate + NADP+ <=> L-Glutamine + 2-Oxoglutarate + NADPH + H+ (R00114, EC 1.4.1.13). Catalysed by glutamate synthase (NADPH) large chain: UC34_22720; glutamate synthase (NADPH) small chain: gltD.
  CO2 => HCO3-. HCO3- + H+ <=> CO2 + H2O (R10092, EC 4.2.1.1). Catalysed by carbonic anhydrase: UC34_02190, UC34_15385; carbonic anhydrase: UC34_09035.
  2-Nitropropane => Nitrite. Ethylnitronate + Oxygen + Reduced FMN <=> Acetaldehyde + Nitrite + FMN + H2O (R00025, EC 1.13.12.16). Catalysed by nitronate monooxygenase: UC34_02050, UC34_07335, UC34_11750, UC34_11755.
  Formamide => Ammonia + Formate. Formamide + H2O <=> Formate + Ammonia (R00524, EC 3.5.1.49). Catalysed by formamidase: UC34_00195.

## Other genes on the map
  UC34_15690: MFS transporter [K02575]

This pathway is Nitrogen metabolism - Pandoraea vervacti.
KEGG pathway pve00910
Class: Metabolism > Energy metabolism

The biological process of the nitrogen cycle is a complex interplay among different microorganisms catalyzing different reactions, where nitrogen is found in various oxidation states ranging from +5 in nitrate to -3 in ammonia. The core nitrogen cycle involves four reduction pathways and two oxidation pathways. Nitrogen fixation is the process of reducing atmospheric molecular nitrogen to ammonia, a biologically useful reduced form incorporated into amino acids and other vital compounds. The ability of fixing atmospheric nitrogen by the nitrogenase enzyme complex is present in restricted prokaryotes (diazotrophs). The other reduction pathways are assimilatory nitrate reduction and dissimilatory nitrate reduction both for conversion to ammonia, and denitrification. Denitrification is a respiration in which nitrate or nitrite is reduced as a terminal electron acceptor under low oxygen or anoxic conditions, producing gaseous nitrogen compounds (N2, NO and N2O) to the atmosphere. The two oxidation pathways are nitrification and anaerobic ammonium oxidation (anammox). Nitrification is the oxidation of ammonia (NH3) with oxygen into nitrite followed by the oxidation of nitrite into nitrate. The first step is performed by ammonia-oxidizing microorganisms (e.g., Nitrosomonas and Nitrosococcus) and the second step by nitrite-oxidizing microorganisms (e.g., Nitrobacter). Anammox is a biochemical process of oxidizing ammonium (NH4+) into dinitrogen gas (N2) using nitrite as an electron acceptor. It occurs in the anammoxosome, a membrane bound compartment inside the cytoplasm, of anammox bacteria (e.g., Planctomycetes).

## Modules complete in this genome
  Assimilatory nitrate reduction, nitrate => ammonia (M00531)
